L-leucine biosynthesis in Nocardia brasiliensis ATCC 700358

Class: Amino-acid biosynthesis. Proteins placed by automatic annotation (unreviewed entries).

Sub-pathway: L-leucine from 3-methyl-2-oxobutanoate
Step 1 of 4: 2-isopropylmalate synthase (EC 2.3.3.13). Genes: leuA (O3I_001540, K0ERI2)
  3-methyl-2-oxobutanoate + acetyl-CoA + H2O = (2S)-2-isopropylmalate + CoA + H(+) [RHEA:21524]
Step 2 of 4: 3-isopropylmalate dehydratase (EC 4.2.1.33). Genes: leuD (O3I_010765, K0ESM2), leuC (O3I_010770, K0ETB5), leuD (O3I_031700, K0F437), leuC (O3I_031705, K0F4Z4)
  (2R,3S)-3-isopropylmalate = (2S)-2-isopropylmalate [RHEA:32287]
Step 3 of 4: 3-isopropylmalate dehydrogenase (EC 1.1.1.85). Genes: leuB (O3I_031750, K0F444)
  (2R,3S)-3-isopropylmalate + NAD(+) = 4-methyl-2-oxopentanoate + CO2 + NADH [RHEA:32271]
Step 4 of 4: branched-chain-amino-acid transaminase (EC 2.6.1.42). Genes: O3I_011340 (K0ET10)
  L-isoleucine + 2-oxoglutarate = (S)-3-methyl-2-oxopentanoate + L-glutamate [RHEA:24801]
  L-valine + 2-oxoglutarate = 3-methyl-2-oxobutanoate + L-glutamate [RHEA:24813]
  L-leucine + 2-oxoglutarate = 4-methyl-2-oxopentanoate + L-glutamate [RHEA:18321]
